Organism: Brumimicrobium oceani. Proteins placed by automatic annotation (unreviewed entries).

Sub-pathway: L-glutamate from L-proline
Step 2 of 2: L-glutamate gamma-semialdehyde dehydrogenase (EC 1.2.1.88). Genes: pruA (DIT68_08975, A0A2U2XCK4)
  L-glutamate 5-semialdehyde + NAD(+) + H2O = L-glutamate + NADH + 2 H(+) [RHEA:30235]

Pathway: L-proline degradation into L-glutamate (amino-acid degradation) in Brumimicrobium oceani.
